Organism: Thermoflavimicrobium daqui. Proteins placed by automatic annotation (unreviewed entries).

Sub-pathway: 1,4-dihydroxy-2-naphthoate from chorismate
Step 4 of 7: o-succinylbenzoate synthase (EC 4.2.1.113). Genes: menC (DL897_11045, A0A364K493)
  (1R,6R)-6-hydroxy-2-succinyl-cyclohexa-2,4-diene-1-carboxylate = 2-succinylbenzoate + H2O [RHEA:10196]

Pathway: 1,4-dihydroxy-2-naphthoate biosynthesis (quinol/quinone metabolism) in Thermoflavimicrobium daqui.
